One subsystem of EMBL GEMs Labilibacter marinus Y11, a genome-scale metabolic model of Labilibacter marinus Y11: 5 reactions and 4 genes.
The model file names no subsystems; reactions are grouped by the subsystem or pathway that their identifiers have in BiGG, VMH, KEGG or MetaCyc, so a group may be only a fragment of its pathway.

reaction | equation | compartment | EC | gene rule | PMID
Allantoinase | Allantoin + H2O -> Allantoate + H+ | cytosol | 3.5.2.5 | WP_066631150.1 | -
GLYCL 2 | CO2 + 5,10-Methylenetetrahydrofolate + NADH + Ammonium -> Glycine + NAD+ + 5,6,7,8-Tetrahydrofolate | cytosol | 2.1.2.10 | WP_075590081.1 | -
Carboxylic acid dissociation | CO2 + H2O <-> Carbonic acid | cytosol | - | WP_075590111.1 | -
Ferredoxin-nitrate reductase | 2 H+ + Nitrate + 2 Reduced ferredoxin -> H2O + Nitrite + 2 Oxidized ferredoxin | cytosol | 1.7.7.2 | WP_075590425.1 | -
Ureidoglycolate hydrolase | 2 H+ + H2O + (-)-Ureidoglycolate -> CO2 + Glyoxylate + 2 Ammonium | cytosol | 3.5.3.19 | - | -

Subsystem: Nitrogen metabolism